A KEGG organism pathway
Organism: Palleronia sp. LCG004 (Prokaryotes > Bacteria > Alphaproteobacteria > Palleronia)
Derived from the reference map by orthology, which does not show that the pathway is active here.

Reactions:
Taurine => 5-L-Glutamyl-taurine. (5-L-Glutamyl)-peptide + Taurine <=> Peptide + 5-L-Glutamyl-taurine (R01687, EC 2.3.2.2). Catalysed by gamma-glutamyltranspeptidase / glutathione hydrolase: RVY76_00750, ggt (RVY76_03490), RVY76_12810, RVY76_15460.
Taurine + Pyruvate <=> Sulfoacetaldehyde + L-Alanine (R05652, EC 2.6.1.77). Catalysed by taurine-pyruvate aminotransferase: RVY76_10765.
L-Alanine <=> Pyruvate. L-Alanine + NAD+ + H2O <=> Pyruvate + Ammonia + NADH + H+ (R00396, EC 1.4.1.1). Catalysed by alanine dehydrogenase: ald (RVY76_00770).

The pathway described above: Taurine and hypotaurine metabolism - Palleronia sp. LCG004
KEGG pathway plcg00430
Class: Metabolism > Metabolism of other amino acids
